Organism: Cyanidioschyzon merolae
Source: MapMan bin assignment (Mercator4 X4, Ensembl Plants 39)

Genes assigned to this bin (1):
- CYME_CMF102C (similar to cell division cycle protein cdc16)

MapMan bin: Cell cycle > mitosis and meiosis > metaphase to anaphase transition > Anaphase-Promoting Complex/Cyclosome (APC/C)-dependent ubiquitination > APC/C E3 ubiquitin ligase complex > arc lamp subcomplex > APC6 component
Identifier: 13.3.4.1.1.2.2
Parent bin: Cell cycle > mitosis and meiosis > metaphase to anaphase transition > Anaphase-Promoting Complex/Cyclosome (APC/C)-dependent ubiquitination > APC/C E3 ubiquitin ligase complex > arc lamp subcomplex
